A KEGG organism pathway
Organism: Salicibibacter kimchii (Prokaryotes > Bacteria > Bacilli > Salicibibacter)
Projected from a reference pathway through KEGG orthologs, so not all of it need apply to this organism.
Only part of this genome's gene assignments is listed here.

Reaction sequence 1
(1) Acetyl-CoA + Oxaloacetate <=> Citrate. Citrate + CoA <=> Acetyl-CoA + H2O + Oxaloacetate (R00351, EC 2.3.3.1, 2.3.3.5). Catalysed by citrate synthase: DT065_17320; 2-methylcitrate synthase: DT065_07820.
(2) Citrate <=> Isocitrate. Citrate <=> cis-Aconitate + H2O (R01325, EC 4.2.1.3). Catalysed by aconitate hydratase A / 2-methylisocitrate dehydratase: acnA (DT065_02670), DT065_13480. Then: Isocitrate <=> cis-Aconitate + H2O (R01900, EC 4.2.1.3). Catalysed by aconitate hydratase A / 2-methylisocitrate dehydratase: acnA, DT065_13480. Alternatively: Citrate <=> Isocitrate (R01324, EC 4.2.1.3). Catalysed by aconitate hydratase A / 2-methylisocitrate dehydratase: acnA, DT065_13480.
(3) Isocitrate => 2-Oxoglutarate. Isocitrate + NADP+ <=> Oxalosuccinate + NADPH + H+ (R01899, EC 1.1.1.42). Catalysed by isocitrate dehydrogenase: DT065_07815. Then: Oxalosuccinate <=> 2-Oxoglutarate + CO2 (R00268, EC 1.1.1.42). Catalysed by isocitrate dehydrogenase: DT065_07815. Alternatively: Isocitrate + NADP+ <=> 2-Oxoglutarate + CO2 + NADPH + H+ (R00267, EC 1.1.1.42). Catalysed by isocitrate dehydrogenase: DT065_07815.
(4) 2-Oxoglutarate + Enzyme N6-(lipoyl)lysine => [Dihydrolipoyllysine-residue succinyltransferase] S-succinyldihydrolipoyllysine. 2-Oxoglutarate + Thiamin diphosphate <=> 3-Carboxy-1-hydroxypropyl-ThPP + CO2 (R00621, EC 1.2.4.2). Catalysed by 2-oxoglutarate dehydrogenase E1 component: DT065_02245. Then: 3-Carboxy-1-hydroxypropyl-ThPP + Enzyme N6-(lipoyl)lysine <=> [Dihydrolipoyllysine-residue succinyltransferase] S-succinyldihydrolipoyllysine + Thiamin diphosphate (R03316, EC 1.2.4.2). Catalysed by 2-oxoglutarate dehydrogenase E1 component: DT065_02245. Alternatively: 2-Oxoglutarate + Enzyme N6-(lipoyl)lysine <=> [Dihydrolipoyllysine-residue succinyltransferase] S-succinyldihydrolipoyllysine + CO2 (R01700, EC 1.2.4.2). Catalysed by 2-oxoglutarate dehydrogenase E1 component: DT065_02245.
(5) [Dihydrolipoyllysine-residue succinyltransferase] S-succinyldihydrolipoyllysine <=> Succinyl-CoA + Enzyme N6-(dihydrolipoyl)lysine. Succinyl-CoA + Enzyme N6-(dihydrolipoyl)lysine <=> CoA + [Dihydrolipoyllysine-residue succinyltransferase] S-succinyldihydrolipoyllysine (R02570, EC 2.3.1.61). Catalysed by 2-oxoglutarate dehydrogenase E2 component (dihydrolipoamide succinyltransferase): DT065_02250.
(6) Enzyme N6-(dihydrolipoyl)lysine <=> Enzyme N6-(lipoyl)lysine. Enzyme N6-(dihydrolipoyl)lysine + NAD+ <=> Enzyme N6-(lipoyl)lysine + NADH + H+ (R07618, EC 1.8.1.4). Catalysed by dihydrolipoyl dehydrogenase: lpdA (DT065_01450), lpdA (DT065_05455), DT065_14140.
(7) Succinyl-CoA <=> Succinate. ATP + Succinate + CoA <=> ADP + Orthophosphate + Succinyl-CoA (R00405, EC 6.2.1.5). Catalysed by succinyl-CoA synthetase alpha subunit: DT065_03330; succinyl-CoA synthetase beta subunit: DT065_03335. Alternatively: Succinyl-CoA + Acetate <=> Acetyl-CoA + Succinate (R10343, EC 2.8.3.18). Catalysed by succinyl-CoA:acetate CoA-transferase: DT065_09435.
(8) Succinate <=> Fumarate. Quinone + Succinate <=> Hydroquinone + Fumarate (R02164, EC 1.3.5.1). Catalysed by succinate dehydrogenase flavoprotein subunit: DT065_07175; succinate dehydrogenase iron-sulfur subunit: DT065_07170; succinate dehydrogenase cytochrome b subunit: DT065_07180.
(9) Fumarate <=> (S)-Malate. (S)-Malate <=> Fumarate + H2O (R01082, EC 4.2.1.2). Catalysed by fumarate hydratase subunit alpha: DT065_03720; fumarate hydratase subunit beta: DT065_03715; fumarate hydratase, class II: fumC (DT065_06095).
(10) (S)-Malate => Oxaloacetate. (S)-Malate + NAD+ <=> Oxaloacetate + NADH + H+ (R00342, EC 1.1.1.37). Catalysed by malate dehydrogenase: mdh (DT065_07810). Alternatively: (S)-Malate + Quinone <=> Oxaloacetate + Hydroquinone (R00361, EC 1.1.5.4). Catalysed by malate dehydrogenase (quinone): DT065_09430.

Reaction sequence 2
(1) Pyruvate + Thiamin diphosphate => 2-(alpha-Hydroxyethyl)thiamine diphosphate. Pyruvate + Thiamin diphosphate <=> 2-(alpha-Hydroxyethyl)thiamine diphosphate + CO2 (R00014, EC 1.2.4.1). Catalysed by pyruvate dehydrogenase E1 component subunit alpha: pdhA (DT065_04420), pdhA (DT065_05470); pyruvate dehydrogenase E1 component subunit beta: DT065_04415, DT065_05465.
(2) 2-(alpha-Hydroxyethyl)thiamine diphosphate + Enzyme N6-(lipoyl)lysine <=> [Dihydrolipoyllysine-residue acetyltransferase] S-acetyldihydrolipoyllysine + Thiamin diphosphate (R03270, EC 1.2.4.1). Catalysed by pyruvate dehydrogenase E1 component subunit alpha: pdhA; pyruvate dehydrogenase E1 component subunit beta: DT065_04415, DT065_05465.
(3) [Dihydrolipoyllysine-residue acetyltransferase] S-acetyldihydrolipoyllysine <=> Acetyl-CoA + Enzyme N6-(dihydrolipoyl)lysine. Acetyl-CoA + Enzyme N6-(dihydrolipoyl)lysine <=> CoA + [Dihydrolipoyllysine-residue acetyltransferase] S-acetyldihydrolipoyllysine (R02569, EC 2.3.1.12). Catalysed by pyruvate dehydrogenase E2 component (dihydrolipoyllysine-residue acetyltransferase): DT065_04410, DT065_05460.
- Alternative to steps 1-3: Pyruvate => Acetyl-CoA. Pyruvate + CoA + NAD+ <=> Acetyl-CoA + CO2 + NADH + H+ (R00209, EC 1.2.1.104). Catalysed by pyruvate dehydrogenase E1 component subunit alpha: pdhA; pyruvate dehydrogenase E1 component subunit beta: DT065_04415, DT065_05465; dihydrolipoyl dehydrogenase: lpdA, DT065_14140; pyruvate dehydrogenase E2 component (dihydrolipoyllysine-residue acetyltransferase): DT065_04410, DT065_05460.
(4) Enzyme N6-(dihydrolipoyl)lysine <=> Enzyme N6-(lipoyl)lysine. Reaction R07618 (lpdA, DT065_14140), as in step 6 of reaction sequence 1.

Further reactions
- Oxaloacetate => Phosphoenolpyruvate. ATP + Oxaloacetate <=> ADP + Phosphoenolpyruvate + CO2 (R00341, EC 4.1.1.49). Catalysed by phosphoenolpyruvate carboxykinase (ATP): pckA (DT065_08540).
- Pyruvate => Oxaloacetate. ATP + Pyruvate + HCO3- <=> ADP + Orthophosphate + Oxaloacetate (R00344, EC 6.4.1.1). Catalysed by pyruvate carboxylase: pyc (DT065_05380).

This pathway is Citrate cycle (TCA cycle) - Salicibibacter kimchii.
KEGG pathway rue00020
Class: Metabolism > Carbohydrate metabolism

The citrate cycle (TCA cycle, Krebs cycle) is an important aerobic pathway for the final steps of the oxidation of carbohydrates and fatty acids. The cycle starts with acetyl-CoA, the activated form of acetate, derived from glycolysis and pyruvate oxidation for carbohydrates and from beta oxidation of fatty acids. The two-carbon acetyl group in acetyl-CoA is transferred to the four-carbon compound of oxaloacetate to form the six-carbon compound of citrate. In a series of reactions two carbons in citrate are oxidized to CO2 and the reaction pathway supplies NADH for use in the oxidative phosphorylation and other metabolic processes. The pathway also supplies important precursor metabolites including 2-oxoglutarate. At the end of the cycle the remaining four-carbon part is transformed back to oxaloacetate. According to the genome sequence data, many organisms seem to lack genes for the full cycle, but contain genes for specific segments.

Modules complete in this genome
- Citrate cycle, first carbon oxidation, oxaloacetate => 2-oxoglutarate (M00010)
- Citrate cycle, second carbon oxidation, 2-oxoglutarate => oxaloacetate (M00011)
- Gluconeogenesis, oxaloacetate => fructose-6P (M00003)
- Citrate cycle (TCA cycle, Krebs cycle) (M00009)
- Pyruvate oxidation, pyruvate => acetyl-CoA (M00307)
- Methylcitrate cycle (M00982)
